Ectoine biosynthesis in Streptomyces shenzhenensis

Class: Amine and polyamine biosynthesis. Proteins placed by automatic annotation (unreviewed entries).

Sub-pathway: L-ectoine from L-aspartate 4-semialdehyde
Step 1 of 3: diaminobutyrate--2-oxoglutarate transaminase (EC 2.6.1.76). Genes: ectB (CTZ28_32090, A0A3M0HZB8)
  L-2,4-diaminobutanoate + 2-oxoglutarate = L-aspartate 4-semialdehyde + L-glutamate [RHEA:11160]
Step 2 of 3: diaminobutyrate acetyltransferase (EC 2.3.1.178). Genes: ectA (CTZ28_32085, A0A3M0I5E8)
  L-2,4-diaminobutanoate + acetyl-CoA = (2S)-4-acetamido-2-aminobutanoate + CoA + H(+) [RHEA:16901]
Step 3 of 3: ectoine synthase (EC 4.2.1.108). Genes: ectC (CTZ28_32095, A0A3M0HZ83)
  (2S)-4-acetamido-2-aminobutanoate = L-ectoine + H2O [RHEA:17281]
